# Pantoea agglomerans ASB05

Carbohydrate-active enzymes of this genome, by CAZy family (locus or protein name [GenBank protein]).
Taxonomy ID: 549
Lineage: cellular organisms; Bacteria; Pseudomonadati; Pseudomonadota; Gammaproteobacteria; Enterobacterales; Erwiniaceae; Pantoea; group; Pantoea agglomerans
Glycoside Hydrolases (GH) in 48 proteins; GlycosylTransferases (GT) in 55 proteins; Carbohydrate Esterases (CE) in 3 proteins; Carbohydrate-Binding Modules (CBM) in 10 proteins

GH1 (5): PAASB05_12005 [QGY58585.1]; PAASB05_03725 [QGY57052.1]; PAASB05_20640 (AscB) [QGY60300.1]; PAASB05_20175 (AscB) [QGY60218.1]; PAASB05_03815 [QGY57070.1]
GH1+GT4 (1): PAASB05_13950 [QGY58934.1]
GH2 (1): PAASB05_14795 [QGY59095.1]
GH3 (2): PAASB05_13155 (BglX) [QGY58793.1]; PAASB05_11710 (NagZ) [QGY58528.1]
GH8 (1): PAASB05_18365 [QGY59748.1]
GH13 (3): PAASB05_07805 (AmyA) [QGY57800.1]; PAASB05_01725 [QGY56680.1]; PAASB05_10365 (TreY) [QGY58283.1]
GH15 (2): PAASB05_09525 [QGY58125.1]; PAASB05_13195 [QGY58801.1]
GH20 (2): PAASB05_16670 [QGY59443.1]; PAASB05_13170 [QGY58796.1]
GH23 (4): PAASB05_04780 (MltF) [QGY57240.1]; PAASB05_11350 (EmtA) [QGY58462.1]; PAASB05_03495 (MltC) [QGY57009.1]; PAASB05_16050 (SltY) [QGY59331.1]
GH23+CBM50+CBM50 (1): PAASB05_15150 (MltD) [QGY59164.1]
GH24 (2): PAASB05_11525 [QGY58492.1]; PAASB05_14915 [QGY59119.1]
GH28 (2): PAASB05_17225 [QGY59930.1]; PAASB05_15540 [QGY59234.1]
GH31 (1): PAASB05_03295 [QGY56970.1]
GH32 (1): PAASB05_21570 [QGY60506.1]
GH37 (2): PAASB05_11280 (TreA) [QGY58448.1]; PAASB05_03400 (TreF) [QGY56990.1]
GH42 (1): PAASB05_18900 [QGY59984.1]
GH43 (1): PAASB05_15620 [QGY59247.1]
GH53 (1): PAASB05_18895 [QGY59983.1]
GH73 (1): PAASB05_11840 (FlgJ) [QGY58553.1]
GH77 (2): PAASB05_01700 (MalQ) [QGY56675.1]; PAASB05_19615 (MalQ) [QGY60111.1]
GH102 (1): PAASB05_03940 (MltA) [QGY57090.1]
GH103 (1): PAASB05_04215 (MltB) [QGY57144.1]
GH105 (1): PAASB05_11740 [QGY58533.1]
GH186 (2): PAASB05_11990 (MdoG) [QGY59888.1]; PAASB05_06235 (MdoD) [QGY57507.1]
GHnc (1): PAASB05_11765 (YceG) [QGY58538.1]
GT1 (1): PAASB05_19415 [QGY60075.1]
GT2 (11): PAASB05_07730 [QGY57785.1]; PAASB05_18385 (BcsA) [QGY59752.1]; PAASB05_12465 [QGY58664.1]; PAASB05_22060 (ArnC) [QGY60595.1]; PAASB05_06765 [QGY57608.1]; PAASB05_12050 [QGY58593.1]; PAASB05_06760 [QGY57607.1]; PAASB05_00620 [QGY56474.1]; PAASB05_00600 [QGY56470.1]; PAASB05_11985 (MdoH) [QGY58582.1]; PAASB05_18335 (BcsA) [QGY59742.1]
GT4 (7): PAASB05_06855 [QGY57626.1]; PAASB05_00665 [QGY56482.1]; PAASB05_00610 [QGY56472.1]; PAASB05_06785 (WcaL) [QGY57612.1]; PAASB05_03580 [QGY59822.1]; PAASB05_06770 [QGY57609.1]; PAASB05_06850 [QGY57625.1]
GT4+GT2+GT4 (1): PAASB05_06835 [QGY57622.1]
GT5 (1): PAASB05_01620 (GlgA) [QGY56660.1]
GT8 (2): PAASB05_07075 [QGY57666.1]; PAASB05_00625 [QGY56475.1]
GT9 (5): PAASB05_00615 (RfaQ) [QGY56473.1]; PAASB05_00640 (RfaF) [QGY56478.1]; PAASB05_18545 [QGY59782.1]; PAASB05_11415 [QGY58474.1]; PAASB05_00635 (RfaC) [QGY56477.1]
GT17 (1): PAASB05_07750 [QGY57789.1]
GT19 (1): PAASB05_15280 (LpxB) [QGY59185.1]
GT20 (2): PAASB05_20520 [QGY60279.1]; PAASB05_07940 (OtsA) [QGY57825.1]
GT26 (1): PAASB05_18205 (RffM) [QGY59717.1]
GT28 (1): PAASB05_15720 (MurG) [QGY59267.1]
GT30 (1): PAASB05_00605 [QGY56471.1]
GT35 (3): PAASB05_01625 [QGY56661.1]; PAASB05_19620 (MalP) [QGY60112.1]; PAASB05_01695 (MalP) [QGY56674.1]
GT51 (4): PAASB05_15430 (MrcB) [QGY59212.1]; PAASB05_17030 (MtgA) [QGY59510.1]; PAASB05_04885 (PbpC) [QGY57261.1]; PAASB05_01785 (MrcA) [QGY56692.1]
GT56 (1): PAASB05_18215 [QGY59719.1]
GT81 (1): PAASB05_07610 [QGY57763.1]
GT83 (1): PAASB05_22045 (ArnT) [QGY60592.1]
GT84+GH189+GH94 (1): PAASB05_02975 [QGY56909.1]
GT101 (1): PAASB05_09710 [QGY58157.1]
GT119 (2): PAASB05_13815 (MrdB) [QGY59904.1]; PAASB05_15725 (FtsW) [QGY59268.1]
GT120 (1): PAASB05_18210 (WzyE) [QGY59718.1]
GT121 (1): PAASB05_03585 [QGY57026.1]
GT122 (1): PAASB05_06755 [QGY57606.1]
GTnc (1): PAASB05_09500 [QGY58120.1]
CE4 (1): PAASB05_15105 (PuuE) [QGY59157.1]
CE9 (1): PAASB05_13670 (NagA) [QGY58890.1]
CE11 (1): PAASB05_15690 (LpxC) [QGY59261.1]
CBM48+GH13 (4): PAASB05_10370 (GlgX) [QGY58284.1]; PAASB05_10360 (TreZ) [QGY58282.1]; PAASB05_01610 (GlgX) [QGY56658.1]; PAASB05_01605 (GlgB) [QGY56657.1]
CBM50 (4): PAASB05_04170 (NlpD) [QGY57135.1]; PAASB05_07555 [QGY57753.1]; PAASB05_14565 (LysM) [QGY59051.1]; PAASB05_08145 (MepM) [QGY57865.1]
CBM50+CBM50 (1): PAASB05_02520 (AmiB) [QGY56826.1]